Thiamine diphosphate biosynthesis in Streptomyces calidiresistens

Class: Cofactor biosynthesis. Proteins placed by automatic annotation (unreviewed entries).

Sub-pathway: 4-amino-2-methyl-5-diphosphomethylpyrimidine from 5-amino-1-(5-phospho-D-ribosyl)imidazole
Step 2 of 3: hydroxymethylpyrimidine kinase (EC 2.7.1.49); phosphooxymethylpyrimidine kinase (EC 2.7.4.7). Genes: thiD (FOE67_18870, A0A7W3T5W3)
  4-amino-5-hydroxymethyl-2-methylpyrimidine + ATP = 4-amino-2-methyl-5-(phosphooxymethyl)pyrimidine + ADP + H(+) [RHEA:23096]
  4-amino-2-methyl-5-(phosphooxymethyl)pyrimidine + ATP = 4-amino-2-methyl-5-(diphosphooxymethyl)pyrimidine + ADP [RHEA:19893]

Sub-pathway: thiamine phosphate from 4-amino-2-methyl-5-diphosphomethylpyrimidine and 4-methyl-5-(2-phosphoethyl)-thiazole
Step 1 of 1: thiamine phosphate synthase (EC 2.5.1.3). Genes: thiE (FOE67_16065, A0A7W3XXD6)
  2-(2-carboxy-4-methylthiazol-5-yl)ethyl phosphate + 4-amino-2-methyl-5-(diphosphooxymethyl)pyrimidine + 2 H(+) = thiamine phosphate + CO2 + diphosphate [RHEA:47848]
  2-[(2R,5Z)-2-carboxy-4-methylthiazol-5(2H)-ylidene]ethyl phosphate + 4-amino-2-methyl-5-(diphosphooxymethyl)pyrimidine + 2 H(+) = thiamine phosphate + CO2 + diphosphate [RHEA:47844]
  4-methyl-5-(2-phosphooxyethyl)-thiazole + 4-amino-2-methyl-5-(diphosphooxymethyl)pyrimidine + H(+) = thiamine phosphate + diphosphate [RHEA:22328]

Sub-pathway: thiamine diphosphate from thiamine phosphate
Step 1 of 1: thiamine-phosphate kinase (EC 2.7.4.16). Genes: thiL (FOE67_25110, A0A7W3T8L5)
  thiamine phosphate + ATP = thiamine diphosphate + ADP [RHEA:15913]

Not placed at a step:
Member: glycine oxidase (EC 1.4.3.19). Genes: thiO (FOE67_20055, A0A7W3XYD4)
  glycine + O2 + H2O = glyoxylate + H2O2 + NH4(+) [RHEA:11532]
Member: phosphomethylpyrimidine synthase (EC 4.1.99.17). Genes: thiC (FOE67_18655, A0A7W3XXV5)
  5-amino-1-(5-phospho-beta-D-ribosyl)imidazole + S-adenosyl-L-methionine = 4-amino-2-methyl-5-(phosphooxymethyl)pyrimidine + CO + 5'-deoxyadenosine + formate + L-methionine + 3 H(+) [RHEA:24840]
Member: thiazole synthase (EC 2.8.1.10). Genes: thiG (FOE67_20065, A0A7W3XY73)
  [ThiS sulfur-carrier protein]-C-terminal-Gly-aminoethanethioate + 2-iminoacetate + 1-deoxy-D-xylulose 5-phosphate = [ThiS sulfur-carrier protein]-C-terminal Gly-Gly + 2-[(2R,5Z)-2-carboxy-4-methylthiazol-5(2H)-ylidene]ethyl phosphate + 2 H2O + H(+) [RHEA:26297]
